Ether lipid metabolism - Vicugna pacos (alpaca)
KEGG pathway vpc00565
Organism: Vicugna pacos (alpaca) (Eukaryotes > Animals > Mammals > Artiodactyla)
Projected from a reference pathway through KEGG orthologs, so not all of it need apply to this organism.
Class: Metabolism > Lipid metabolism

Sulfoglycolipids biosynthesis, ceramide/1-alkyl-2-acylglycerol => sulfatide/seminolipid (module M00067, complete in this genome):
1) N-Acylsphingosine => Galactosylceramide. UDP-alpha-D-galactose + N-Acylsphingosine <=> UDP + Galactosylceramide (R01500, EC 2.4.1.47). Catalysed by ceramide galactosyltransferase: UGT8 (102525011).
2) Galactosylceramide => Sulfatide. 3'-Phosphoadenylyl sulfate + Galactosylceramide <=> Adenosine 3',5'-bisphosphate + Sulfatide (R04017, EC 2.8.2.11). Catalysed by galactosylceramide sulfotransferase: GAL3ST1 (102535976).
3) New starting compound: 1-Alkyl-2-acylglycerol => Galactosyl-1-alkyl-2-acylglycerol. 1-Alkyl-2-acylglycerol + UDP-alpha-D-galactose <=> Galactosyl-1-alkyl-2-acylglycerol + UDP (R10804, EC 2.4.1.47). Catalysed by ceramide galactosyltransferase: UGT8.
4) Galactosyl-1-alkyl-2-acylglycerol => Seminolipid. 3'-Phosphoadenylyl sulfate + Galactosyl-1-alkyl-2-acylglycerol <=> Adenosine 3',5'-bisphosphate + Seminolipid (R10805, EC 2.8.2.11). Catalysed by galactosylceramide sulfotransferase: GAL3ST1.

Further reactions:
- 1-(1-Alkenyl)-sn-glycero-3-phosphocholine => sn-Glycero-3-phosphocholine. 1-(1-Alkenyl)-sn-glycero-3-phosphocholine + H2O <=> Aldehyde + sn-Glycero-3-phosphocholine (R02745, EC 3.3.2.2). Catalysed by alkenylglycerophosphocholine hydrolase: TMEM86A (102528635), TMEM86B (102545779).
- sn-Glycero-3-phosphoethanolamine => 1-(1-Alkenyl)-sn-glycero-3-phosphoethanolamine. 1-(1-Alkenyl)-sn-glycero-3-phosphoethanolamine + H2O <=> Aldehyde + sn-Glycero-3-phosphoethanolamine (R03415, EC 3.3.2.2). Catalysed by alkenylglycerophosphocholine hydrolase: TMEM86A, TMEM86B.
- 1-(1-Alkenyl)-sn-glycero-3-phosphoethanolamine => O-1-Alk-1-enyl-2-acyl-sn-glycero-3-phosphoethanolamine. Acyl-CoA + 1-(1-Alkenyl)-sn-glycero-3-phosphoethanolamine <=> CoA + O-1-Alk-1-enyl-2-acyl-sn-glycero-3-phosphoethanolamine (R04413, EC 2.3.1.121). Catalysed by lysophospholipid acyltransferase: LPCAT4 (102532253).
- O-1-Alk-1-enyl-2-acyl-sn-glycero-3-phosphoethanolamine => 1-(1-Alkenyl)-sn-glycero-3-phosphoethanolamine. O-1-Alk-1-enyl-2-acyl-sn-glycero-3-phosphoethanolamine + H2O <=> 1-(1-Alkenyl)-sn-glycero-3-phosphoethanolamine + Carboxylate (R07379, EC 3.1.1.4). Catalysed by secretory phospholipase A2: PLA2G1B (102524678), PLA2G2E (102525068), PLA2G2A (102525318), 102539192, PLA2G3 (102540126), PLA2G12B (102541049), PLA2G5 (102543414), PLA2G2D (102543663), PLA2G2F (102543910), PLA2G12A (102544166), PLA2G2C (102544173); phospholipase B1, membrane-associated: PLB1 (102529523); cytosolic phospholipase A2: PLA2G4E (102529727), PLA2G4F (102529998), PLA2G4B (102533803), PLA2G4D (102534320), PLA2G4A (102535790); calcium-independent phospholipase A2: PLA2G6 (102526036); HRAS-like suppressor 3: PLAAT3 (102533469), 107035209.
- 1-(1-Alkenyl)-sn-glycero-3-phosphoethanolamine => 1-(1-Alkenyl)-sn-glycerol. 1-(1-Alkenyl)-sn-glycero-3-phosphoethanolamine + H2O <=> 1-(1-Alkenyl)-sn-glycerol + Ethanolamine phosphate (R07380, EC 3.1.4.-). Catalysed by ectonucleotide pyrophosphatase/phosphodiesterase family member 6: ENPP6 (102544284).
- 1-(1-Alkenyl)-sn-glycero-3-phosphoethanolamine => 1-(1-Alkenyl)-sn-glycero-3-phosphate. 1-(1-Alkenyl)-sn-glycero-3-phosphoethanolamine + H2O <=> 1-(1-Alkenyl)-sn-glycero-3-phosphate + Ethanolamine (R07388, EC 3.1.4.39). Catalysed by ectonucleotide pyrophosphatase/phosphodiesterase family member 2: ENPP2 (102524960); lysophospholipase D: GDPD3 (102537114), GDPD1 (102541447).
- O-1-Alk-1-enyl-2-acyl-sn-glycero-3-phosphoethanolamine <=> 1-Alkenyl-2-acylglycerol. O-1-Alk-1-enyl-2-acyl-sn-glycero-3-phosphoethanolamine + CMP <=> 1-Alkenyl-2-acylglycerol + CDP-ethanolamine (R07384, EC 2.7.8.1). Catalysed by ethanolaminephosphotransferase: SELENOI (102540590); choline/ethanolamine phosphotransferase: CEPT1 (102533374).
- O-1-Alk-1-enyl-2-acyl-sn-glycero-3-phosphoethanolamine => 2-Acyl-1-(1-alkenyl)-sn-glycero-3-phosphate. O-1-Alk-1-enyl-2-acyl-sn-glycero-3-phosphoethanolamine + H2O <=> 2-Acyl-1-(1-alkenyl)-sn-glycero-3-phosphate + Ethanolamine (R07385, EC 3.1.4.4). Catalysed by phospholipase D1/2: PLD2 (102537789), PLD1 (102538815); phospholipase D3/4: PLD4 (102527117), PLD3 (102544986).
- 1-Alkyl-2-acetyl-sn-glycerol => 2-Acetyl-1-alkyl-sn-glycero-3-phosphocholine. CDP-choline + 1-Alkyl-2-acetyl-sn-glycerol <=> CMP + 2-Acetyl-1-alkyl-sn-glycero-3-phosphocholine (R04321, EC 2.7.8.2). Catalysed by diacylglycerol cholinephosphotransferase: CHPT1 (102543337); choline/ethanolamine phosphotransferase: CEPT1.
- 2-Acetyl-1-alkyl-sn-glycero-3-phosphocholine => 1-Organyl-2-lyso-sn-glycero-3-phosphocholine. 2-Acetyl-1-alkyl-sn-glycero-3-phosphocholine + H2O <=> 1-Organyl-2-lyso-sn-glycero-3-phosphocholine + Acetate (R04452, EC 3.1.1.47). Catalysed by platelet-activating factor acetylhydrolase: PLA2G7 (102530343), PAFAH2 (102544172); platelet-activating factor acetylhydrolase IB subunit alpha: PAFAH1B1 (102544116); platelet-activating factor acetylhydrolase IB subunit beta/gamma: PAFAH1B2 (102525046), PAFAH1B3 (102530544).
- 1-Organyl-2-lyso-sn-glycero-3-phosphocholine => 2-Acetyl-1-alkyl-sn-glycero-3-phosphocholine. Acetyl-CoA + 1-Organyl-2-lyso-sn-glycero-3-phosphocholine <=> CoA + 2-Acetyl-1-alkyl-sn-glycero-3-phosphocholine (R03437, EC 2.3.1.67). Catalysed by lysophosphatidylcholine acyltransferase / lyso-PAF acetyltransferase: LPCAT2 (102524688), LPCAT1 (102539621), 102543913; lysophospholipid acyltransferase: LPCAT4.
- 1-Organyl-2-lyso-sn-glycero-3-phosphocholine => 1-Radyl-2-acyl-sn-glycero-3-phosphocholine. Acyl-CoA + 1-Organyl-2-lyso-sn-glycero-3-phosphocholine <=> CoA + 1-Radyl-2-acyl-sn-glycero-3-phosphocholine (R03438, EC 2.3.1.23). Catalysed by lysophosphatidylcholine acyltransferase / lyso-PAF acetyltransferase: LPCAT2, LPCAT1, 102543913.
- 1-Radyl-2-acyl-sn-glycero-3-phosphocholine => 1-Organyl-2-lyso-sn-glycero-3-phosphocholine. 1-Radyl-2-acyl-sn-glycero-3-phosphocholine + H2O <=> 1-Organyl-2-lyso-sn-glycero-3-phosphocholine + Carboxylate (R07387, EC 3.1.1.4). Catalysed by secretory phospholipase A2: PLA2G1B, PLA2G2E, PLA2G2A, 102539192, PLA2G3, PLA2G12B, PLA2G5, PLA2G2D, PLA2G2F, PLA2G12A, PLA2G2C; phospholipase B1, membrane-associated: PLB1; cytosolic phospholipase A2: PLA2G4E, PLA2G4F, PLA2G4B, PLA2G4D, PLA2G4A; calcium-independent phospholipase A2: PLA2G6; HRAS-like suppressor 3: PLAAT3, 107035209.
- 2-Acyl-1-alkyl-sn-glycero-3-phosphate => 1-Alkyl-2-acylglycerol. 2-Acyl-1-alkyl-sn-glycero-3-phosphate + H2O <=> 1-Alkyl-2-acylglycerol + Orthophosphate (R04162, EC 3.1.3.4). Catalysed by phospholipid phosphatase: PLPP2 (102526888), PLPP1 (102538599), PLPP3 (102539458).
- 1-Alkyl-2-acylglycerol => 1-Alkyl-2-acylglycerophosphoethanolamine. CDP-ethanolamine + 1-Alkyl-2-acylglycerol <=> CMP + 1-Alkyl-2-acylglycerophosphoethanolamine (R06364, EC 2.7.8.1). Catalysed by ethanolaminephosphotransferase: SELENOI; choline/ethanolamine phosphotransferase: CEPT1.
- 1-Alkyl-2-acylglycerophosphoethanolamine => O-1-Alk-1-enyl-2-acyl-sn-glycero-3-phosphoethanolamine. 1-Alkyl-2-acylglycerophosphoethanolamine + 2 Ferrocytochrome b5 + Oxygen + 2 H+ <=> O-1-Alk-1-enyl-2-acyl-sn-glycero-3-phosphoethanolamine + 2 Ferricytochrome b5 + 2 H2O (R04571, EC 1.14.19.77). Catalysed by plasmanylethanolamine desaturase: PEDS1 (102534999).
- 1-Alkyl-2-acylglycerol => 1-Radyl-2-acyl-sn-glycero-3-phosphocholine. 1-Alkyl-2-acylglycerol + CDP-choline <=> 1-Radyl-2-acyl-sn-glycero-3-phosphocholine + CMP (R07389, EC 2.7.8.2). Catalysed by diacylglycerol cholinephosphotransferase: CHPT1; choline/ethanolamine phosphotransferase: CEPT1.
- Acylglycerone phosphate => O-Alkylglycerone phosphate. Acylglycerone phosphate + Long-chain alcohol <=> O-Alkylglycerone phosphate + Long-chain acid anion (R04311, EC 2.5.1.26). Catalysed by alkyldihydroxyacetonephosphate synthase: AGPS (102534276).

Modules complete in this genome:
- Sulfoglycolipids biosynthesis, ceramide/1-alkyl-2-acylglycerol => sulfatide/seminolipid (M00067)
